Protein modification > phosphorylation > protein serine/threonine phosphatase superfamily > PPP Fe-Zn-dependent phosphatase families > PP2A-class  phosphatase complexes
Gossypium hirsutum, MapMan bin assignment (PLAZA 5.0)

Identifier: 18.4.25.1.2
Parent bin: Protein modification > phosphorylation > protein serine/threonine phosphatase superfamily > PPP Fe-Zn-dependent phosphatase families
Child terms with annotated genes: Protein modification > phosphorylation > protein serine/threonine phosphatase superfamily > PPP Fe-Zn-dependent phosphatase families > PP2A-class  phosphatase complexes > scaffold component A (11); Protein modification > phosphorylation > protein serine/threonine phosphatase superfamily > PPP Fe-Zn-dependent phosphatase families > PP2A-class  phosphatase complexes > regulatory component B (16); Protein modification > phosphorylation > protein serine/threonine phosphatase superfamily > PPP Fe-Zn-dependent phosphatase families > PP2A-class  phosphatase complexes > regulatory component B1 (37); Protein modification > phosphorylation > protein serine/threonine phosphatase superfamily > PPP Fe-Zn-dependent phosphatase families > PP2A-class  phosphatase complexes > regulatory component B2 (15); Protein modification > phosphorylation > protein serine/threonine phosphatase superfamily > PPP Fe-Zn-dependent phosphatase families > PP2A-class  phosphatase complexes > catalytic component C (18)

Protein modification > phosphorylation > protein serine/threonine phosphatase superfamily > PPP Fe-Zn-dependent phosphatase families > PP2A-class  phosphatase complexes > scaffold component A (11):
- Gohir.A08G094486
- Gohir.A11G005800
- Gohir.A12G168500
- Gohir.A12G266100
- Gohir.A13G053582
- Gohir.D08G106400
- Gohir.D08G106500
- Gohir.D11G004900
- Gohir.D12G172100
- Gohir.D12G266300
- Gohir.D13G071000

Protein modification > phosphorylation > protein serine/threonine phosphatase superfamily > PPP Fe-Zn-dependent phosphatase families > PP2A-class  phosphatase complexes > regulatory component B (16):
- Gohir.A02G115900
- Gohir.A05G043200
- Gohir.A05G133900
- Gohir.A06G088500
- Gohir.A07G022124
- Gohir.A09G080400
- Gohir.A10G061900
- Gohir.A12G273100
- Gohir.D03G056900
- Gohir.D05G044900
- Gohir.D05G135900
- Gohir.D06G088200
- Gohir.D07G022700
- Gohir.D09G080400
- Gohir.D10G063500
- Gohir.D12G273800

Protein modification > phosphorylation > protein serine/threonine phosphatase superfamily > PPP Fe-Zn-dependent phosphatase families > PP2A-class  phosphatase complexes > regulatory component B1 (37):
Gohir.A01G142300, Gohir.A01G212900, Gohir.A03G130000, Gohir.A04G071000, Gohir.A04G138100, Gohir.A05G020975, Gohir.A05G251000, Gohir.A06G060000, Gohir.A07G038600, Gohir.A07G186800, Gohir.A07G186875, Gohir.A07G225700, Gohir.A08G237000, Gohir.A09G033300, Gohir.A09G144901, Gohir.A11G065100, Gohir.A11G153600, Gohir.A11G323700, Gohir.A13G197100, Gohir.D01G130200, Gohir.D01G201600, Gohir.D02G153700, Gohir.D04G109700, Gohir.D04G181100, Gohir.D05G022300,
Gohir.D05G252800, Gohir.D06G058200, Gohir.D07G042700, Gohir.D07G193300, Gohir.D07G232900, Gohir.D08G257600, Gohir.D09G033500, Gohir.D09G140700, Gohir.D11G069401, Gohir.D11G160400, Gohir.D11G342800, Gohir.D13G202400

Protein modification > phosphorylation > protein serine/threonine phosphatase superfamily > PPP Fe-Zn-dependent phosphatase families > PP2A-class  phosphatase complexes > regulatory component B2 (15):
- Gohir.D08G234600
- Gohir.D07G156500
- Gohir.A13G167200
- Gohir.D07G220600
- Gohir.A11G247000
- Gohir.D13G172700
- Gohir.A10G161800
- Gohir.D09G230400
- Gohir.A10G110600
- Gohir.D10G156200
- Gohir.D10G168300
- Gohir.A07G214100
- Gohir.A07G150200
- Gohir.D11G257200
- Gohir.A08G217600

Protein modification > phosphorylation > protein serine/threonine phosphatase superfamily > PPP Fe-Zn-dependent phosphatase families > PP2A-class  phosphatase complexes > catalytic component C (18):
Gohir.A01G133800, Gohir.A01G198600, Gohir.A04G054021, Gohir.A04G096600, Gohir.A05G320300, Gohir.A08G011500, Gohir.A11G028180, Gohir.A12G174600, Gohir.A13G213000, Gohir.D01G117400, Gohir.D01G188800, Gohir.D04G094400, Gohir.D04G136400, Gohir.D05G000700, Gohir.D05G322500, Gohir.D08G022000, Gohir.D11G031400, Gohir.D12G177300
